Pathway: Virion - Herpesvirus - Carlito syrichta (Philippine tarsier)
KEGG pathway csyr03266
Organism: Carlito syrichta (Philippine tarsier) (Eukaryotes > Animals > Mammals > Primates)
Genes are placed on KEGG's reference pathway by orthology. The organism may not use every step.
Class: Genetic Information Processing > Information processing in viruses

Genes
  IDE (103266025): insulin-degrading enzyme isoform X1 [K01408; EC 3.4.24.56]
  TNFRSF14 (103267574): tumor necrosis factor receptor superfamily member 14 [K05152]
  NECTIN1 (103261829): nectin-1 [K06081]
  ITGA5 (103256307): integrin alpha-5 [K06484]
  NECTIN2 (103250682): nectin-2 [K06531]
  IGF2R (103276929): cation-independent mannose-6-phosphate receptor [K06564]
  PILRB (103254188): paired immunoglobulin-like type 2 receptor beta [K15411]
  PILRA (103269529): paired immunoglobulin-like type 2 receptor alpha [K15411]
